MapMan bin: Coenzyme metabolism > NAD/NADP biosynthesis > NAD homeostasis > pyrophosphohydrolase (NUDX)
Species: Arabidopsis thaliana
Database: MapMan bin assignment (MapMan store resource 532)
Identifier: 7.9.6.2
Parent bin: Coenzyme metabolism > NAD/NADP biosynthesis > NAD homeostasis

Genes assigned to this bin (7):
- AT2G04440 (MutT/nudix family protein)
- NUDT5 (nudix hydrolase homolog 5)
- NUDT2 (nudix hydrolase homolog 2)
- NUDT10 (nudix hydrolase homolog 10)
- NUDT7 (MutT/nudix family protein)
- NUDT8 (nudix hydrolase homolog 8)
- NUDT6 (nudix hydrolase homolog 6)
